Fatty acid activation in Nocardiopsis alba ATCC BAA 2165
Subsystem of EMBL GEMs Nocardiopsis alba ATCC BAA 2165, a genome-scale metabolic model of Nocardiopsis alba ATCC BAA 2165. It holds 3 reactions and 3 genes.
The model file names no subsystems; reactions are grouped by the subsystem or pathway that their identifiers have in BiGG, VMH, KEGG or MetaCyc, so a group may be only a fragment of its pathway.

1. Fatty acid  CoA ligase  hexadecanoate, EC 6.2.1.3
   ATP + Coenzyme A + Hexadecanoate (n-C16:0) => AMP + Palmitoyl-CoA (n-C16:0CoA) + Diphosphate  (cytosol)
   Genes: WP_014909314.1 or WP_014909993.1 or WP_014911230.1

2. Fatty acid  CoA ligase  hexadecenoate
   ATP + Coenzyme A + Hexadecenoate (n-C16:1) => AMP + Hexadecenoyl-CoA (n-C16:1CoA) + Diphosphate  (cytosol)
   Genes: WP_014909314.1 or WP_014911230.1

3. Fatty acid  CoA ligase  octadecenoate
   ATP + Coenzyme A + Octadecenoate (n-C18:1) => AMP + Octadecenoyl-CoA (n-C18:1CoA) + Diphosphate  (cytosol)
   Genes: WP_014909314.1 or WP_014911230.1

Genes: WP_014909314.1, WP_014909993.1, WP_014911230.1